# Lipoic acid metabolism - Methanococcus aeolicus
KEGG pathway mae00785
Organism: Methanococcus aeolicus (Prokaryotes > Archaea > Methanobacteriota > Methanococcus)
Derived from the reference map by orthology, which does not show that the pathway is active here.
Only part of this genome's gene assignments is listed here.
Class: Metabolism > Metabolism of cofactors and vitamins

## Reactions
  Enzyme N6-(dihydrolipoyl)lysine <=> Enzyme N6-(lipoyl)lysine. Enzyme N6-(dihydrolipoyl)lysine + NAD+ <=> Enzyme N6-(lipoyl)lysine + NADH + H+ (R07618, EC 1.8.1.4). Catalysed by dihydrolipoyl dehydrogenase: Maeo_1088.
  Dihydrolipoylprotein <=> Lipoylprotein. Dihydrolipoylprotein + NAD+ <=> Lipoylprotein + NADH + H+ (R03815, EC 1.8.1.4). Catalysed by dihydrolipoyl dehydrogenase: Maeo_1088.

## Modules complete in this genome
  Pyruvate oxidation, pyruvate => acetyl-CoA (M00307)
